Pathway: Taurine and hypotaurine metabolism - Terriglobus saanensis
KEGG pathway tsa00430
Organism: Terriglobus saanensis (Prokaryotes > Bacteria > Acidobacteriota > Terriglobus)
Derived from the reference map by orthology, which does not show that the pathway is active here.
Class: Metabolism > Metabolism of other amino acids

## Reactions
Acetyl phosphate <=> Acetate. ATP + Acetate <=> ADP + Acetyl phosphate (R00315, EC 2.7.2.1). Catalysed by acetate kinase: AciPR4_0488.
Taurine => 5-L-Glutamyl-taurine. (5-L-Glutamyl)-peptide + Taurine <=> Peptide + 5-L-Glutamyl-taurine (R01687, EC 2.3.2.2). Catalysed by gamma-glutamyltranspeptidase / glutathione hydrolase: AciPR4_0238.
L-Alanine <=> Pyruvate. L-Alanine + NAD+ + H2O <=> Pyruvate + Ammonia + NADH + H+ (R00396, EC 1.4.1.1). Catalysed by alanine dehydrogenase: AciPR4_0873.
